# Base excision repair - Bacillus mycoides WSBC 10204
KEGG pathway bww03410
Organism: Bacillus mycoides WSBC 10204 (Prokaryotes > Bacteria > Bacilli > Bacillus)
The steps and any description are KEGG's general ones. This genome's genes are matched to them by orthology.
Class: Genetic Information Processing > Replication and repair

Base excision repair (BER) is the predominant DNA damage repair pathway for the processing of small base lesions, derived from oxidation and alkylation damages. BER is normally defined as DNA repair initiated by lesion-specific DNA glycosylases and completed by either of the two sub-pathways: short-patch BER where only one nucleotide is replaced and long-patch BER where 2-13 nucleotides are replaced. Each sub-pathway of BER relies on the formation of protein complexes that assemble at the site of the DNA lesion and facilitate repair in a coordinated fashion. This process of complex formation appears to provide an increase in specificity and efficiency to the BER pathway, thereby facilitating the maintenance of genome integrity by preventing the accumulation of highly toxic repair intermediates.

Genes:
* nth (bwei_3443): endonuclease III [K10773; EC 3.2.2.-, 4.2.99.18]
* ung2 (bwei_4385): uracil-DNA glycosylase [K03648; EC 3.2.2.27]
* mutY (bwei_5285): A/G-specific adenine glycosylase [K03575; EC 3.2.2.31]
* alkA3 (bwei_4136): DNA-3-methyladenine glycosylase II [K03652; EC 3.2.2.21]
* mutM (bwei_0309): formamidopyrimidine-DNA glycosylase [K10563; EC 3.2.2.23, 4.2.99.18]
* alkA1 (bwei_1220): DNA-3-methyladenine glycosylase II [K01247; EC 3.2.2.21]
* alkA2 (bwei_5249): DNA-3-methyladenine glycosylase II [K01247; EC 3.2.2.21]
* ung (bwei_3460): uracil DNA glycosylase superfamily protein [K21929; EC 3.2.2.27]
* exoA (bwei_1223): exodeoxyribonuclease III [K01142; EC 3.1.11.2]
* yqfS (bwei_0649): putative endonuclease 4 [K01151; EC 3.1.21.2]
* polA (bwei_0308): DNA polymerase I [K02335; EC 2.7.7.7]
* recJ (bwei_0530): single-stranded-DNA-specific exonuclease RecJ [K07462; EC 3.1.-.-]
* ligA (bwei_5121): DNA ligase, NAD-dependent [K01972; EC 6.5.1.2]
